Selenocysteinyl-tRNA(Sec) biosynthesis in Natronoglycomyces albus

Class: Aminoacyl-tRNA biosynthesis. Proteins placed by automatic annotation (unreviewed entries).

Sub-pathway: L-seryl-tRNA(Sec) from L-serine and tRNA(Sec)
Step 1 of 1: serine--tRNA ligase (EC 6.1.1.11). Genes: serS (JQS30_15895, A0A895XJN3)
  tRNA(Sec) + L-serine + ATP = L-seryl-tRNA(Sec) + AMP + diphosphate + H(+) [RHEA:42580]
  tRNA(Ser) + L-serine + ATP = L-seryl-tRNA(Ser) + AMP + diphosphate + H(+) [RHEA:12292]
